AGORA2 Micrococcus luteus trpE16: Thiamine metabolism
Organism: Micrococcus luteus trpE16
10 reactions and 10 genes.
Reactions are grouped by the subsystem they have in other AGORA2 strains.

- 5-amino-1-(5-phospho-D-ribosyl)imidazole + Water => 4-Amino-5-hydroxymethyl-2-methylpyrimidine + glycolaldehyde + 0.5 O2 + hydrogenphosphate in the cytoplasm. 4-amino-5-hydroxymethyl-2-methylpyrimidine synthetase, encoded by Micrococcus_luteus_trpE16__.RAST.CDS.784.
- 4-Amino-5-hydroxymethyl-2-methylpyrimidine + ATP => 4-Amino-2-methyl-5-phosphomethylpyrimidine + ADP + proton in the cytoplasm. hydroxymethylpyrimidine kinase (ATP) (EC 2.7.1.49), encoded by Micrococcus_luteus_trpE16__.RAST.CDS.786.
- 4-Amino-2-methyl-5-phosphomethylpyrimidine + ATP => 2-Methyl-4-amino-5-hydroxymethylpyrimidine diphosphate + ADP in the cytoplasm. phosphomethylpyrimidine kinase (EC 2.7.4.7), encoded by Micrococcus_luteus_trpE16__.RAST.CDS.786.
- 2-Methyl-4-amino-5-hydroxymethylpyrimidine diphosphate + 4-Methyl-5-(2-phosphoethyl)-thiazole + proton => Diphosphate + Thiamin monophosphate in the cytoplasm. thiamine-phosphate diphosphorylase (EC 2.5.1.3), encoded by Micrococcus_luteus_trpE16__.RAST.CDS.787.
- ATP + Thiamin monophosphate => ADP + Thiamine diphosphate in the cytoplasm. thiamine-phosphate kinase (EC 2.7.4.16), encoded by Micrococcus_luteus_trpE16__.RAST.CDS.859.
- 5-amino-1-(5-phospho-D-ribosyl)imidazole + Water + Nicotinamide adenine dinucleotide => 4-Amino-2-methyl-5-phosphomethylpyrimidine + 2 Formate + 3 proton + Nicotinamide adenine dinucleotide - reduced in the cytoplasm. 4-amino-2-methyl-5-phosphomethylpyrimidine synthetase, no gene assigned.
- Glycine + O2 => Hydrogen peroxide + Iminoglycine in the cytoplasm. Glycine oxidase (EC 1.4.3.19), encoded by Micrococcus_luteus_trpE16__.RAST.CDS.788.
- Glycine + Water + O2 => glyoxylate + Hydrogen peroxide + Ammonium in the cytoplasm. Glycine oxidase (EC 1.4.3.19, 1.4.3.3), encoded by Micrococcus_luteus_trpE16__.RAST.CDS.788.
- ATP + L-cysteine + 1-deoxy-D-xylulose 5-phosphate + L-tyrosine => 4-Hydroxy-benzyl alcohol + 4-Methyl-5-(2-phosphoethyl)-thiazole + L-alanine + AMP + Carbon dioxide + Water + proton + Diphosphate in the cytoplasm. thiazole phosphate synthesis, encoded by unknown gene and (Micrococcus_luteus_trpE16__.RAST.CDS.1465 or Micrococcus_luteus_trpE16__.RAST.CDS.1557) and unknown gene and (Micrococcus_luteus_trpE16__.RAST.CDS.2162 or Micrococcus_luteus_trpE16__.RAST.CDS.791) and Micrococcus_luteus_trpE16__.RAST.CDS.790 and unknown gene.
- ATP + Thiamin => AMP + proton + Thiamine diphosphate in the cytoplasm. Thiamin Pyrophosphokinase (Ec 2.7.6.2), no gene assigned.

Genes: Micrococcus_luteus_trpE16__.RAST.CDS.784, Micrococcus_luteus_trpE16__.RAST.CDS.788, Micrococcus_luteus_trpE16__.RAST.CDS.786, Micrococcus_luteus_trpE16__.RAST.CDS.1465, Micrococcus_luteus_trpE16__.RAST.CDS.1557, Micrococcus_luteus_trpE16__.RAST.CDS.2162, Micrococcus_luteus_trpE16__.RAST.CDS.791, Micrococcus_luteus_trpE16__.RAST.CDS.790, Micrococcus_luteus_trpE16__.RAST.CDS.859, Micrococcus_luteus_trpE16__.RAST.CDS.787